One subsystem of EMBL GEMs Mycobacterium palustre DSM 44572, a genome-scale metabolic model of Mycobacterium palustre DSM 44572: 13 reactions and 19 genes.
The model file names no subsystems; reactions are grouped by the subsystem or pathway that their identifiers have in BiGG, VMH, KEGG or MetaCyc, so a group may be only a fragment of its pathway.

reaction | equation | compartment | EC | gene rule | PMID
Acetate kinase | Acetate + ATP <=> Acetyl phosphate + ADP | cytosol | 2.7.2.15 | WP_085078801.1 | -
Phosphotransacetylase | Acetyl-CoA + Phosphate <=> Acetyl phosphate + CoA | cytosol | 2.3.1.8 | WP_085078802.1 | -
Acetyl-CoA synthetase | Acetate + ATP + CoA => Acetyl-CoA + AMP + Diphosphate | cytosol | 6.2.1.1 | WP_085076660.1 or WP_085078825.1 or WP_085079519.1 | -
Acetaldehyde dehydrogenase (acetylating) | Acetaldehyde + CoA + NAD+ <=> Acetyl-CoA + H+ + NADH | cytosol | 1.2.1.10 | WP_085076161.1 | -
Aldose reductase (acetol) | Acetol + H+ + NADPH => (S)-Propane-1,2-diol + NADP+ | cytosol | - | - | -
(S)-Malate:(acceptor) oxidoreductase | FAD + L-Malate => FADH2 + Oxaloacetate | cytosol | 1.1.5.4 | WP_085076260.1 | -
D-Lactaldehyde NAD+ oxidoreductase (glutathione-formylating) | Reduced glutathione + D-Lactaldehyde + NAD+ <=> H+ + (R)-S-Lactoylglutathione + NADH | cytosol | - | WP_085076689.1 or WP_085078728.1 or WP_085079874.1 | -
L LACD | L-Lactate + 2 Ferricytochrome c => Pyruvate + 2 Ferrocytochrome c C42H53FeN8O6S2 | cytosol | - | WP_085077199.1 | -
Pyruvate flavodoxin oxidoreductase | CoA + H+ + Pyruvate + Flavodoxin (oxidized) - obsolete => Acetyl-CoA + CO2 + Flavodoxin (reduced) - obsolete | cytosol | 1.2.7.-, 1.2.7.1 | WP_085076539.1 and WP_085077808.1 | -
Pyruvate Oxidase (2) | H+ + H2O + 1.5 O2 + Phosphate + Pyruvate => Acetyl phosphate + CO2 + 2 Hydrogen peroxide | cytosol | - | WP_085077637.1 | -
Pyruvate decarboxylase | H+ + Pyruvate => Acetaldehyde + CO2 | cytosol | 4.1.1.1 | WP_085080692.1 | -
Alcohol dehydrogenase  reverse rxn  acetaldehyde   ethanol | Acetaldehyde + H+ + NADH => Ethanol + NAD+ | cytosol | 1.1.1.71 | WP_085077663.1 or WP_085079226.1 | -
Alcohol dehydrogenase (ethanol) | Ethanol + NAD+ <=> Acetaldehyde + H+ + NADH | cytosol | 1.1.1.71 | WP_085076521.1 or WP_085077663.1 or WP_085078539.1 or WP_085078728.1 or WP_085079226.1 | -

Genes: WP_085076161.1, WP_085078801.1, WP_085076660.1, WP_085078825.1, WP_085079519.1, WP_085077663.1, WP_085079226.1, WP_085076521.1, WP_085078539.1, WP_085078728.1, WP_085076260.1, WP_085076689.1, WP_085079874.1, WP_085077199.1, WP_085076539.1, WP_085077808.1, WP_085077637.1, WP_085078802.1, WP_085080692.1

Subsystem: Pyruvate metabolism